Cell cycle organisation > cytokinesis > preprophase microtubule organization > microtubule orientation-stabilizing factor (SABRE)
Oryza sativa ssp. indica, MapMan bin assignment (PLAZA 5.0)

Identifier: 13.4.1.5
Parent bin: Cell cycle organisation > cytokinesis > preprophase microtubule organization

Genes assigned to this bin (2):
- OsR498G0305958300.01
- OsR498G0306805100.01
